MapMan bin: Carbohydrate metabolism > nucleotide sugar biosynthesis > GDP-D-mannose biosynthesis > GDP-D-mannose pyrophosphorylase activator (KONJAC)
Species: Digitaria exilis
Database: MapMan bin assignment (PLAZA 5.0)
Identifier: 3.13.1.2
Parent bin: Carbohydrate metabolism > nucleotide sugar biosynthesis > GDP-D-mannose biosynthesis

Genes assigned to this bin (2):
- Dexi9A01G0043490
- Dexi9B01G0042740
